Chorismate biosynthesis in Neisseria lactamica

Class: Metabolic intermediate biosynthesis. Proteins placed by automatic annotation (unreviewed entries).

Sub-pathway: chorismate from D-erythrose 4-phosphate and phosphoenolpyruvate
Step 2 of 7: 3-dehydroquinate synthase (EC 4.2.3.4). Genes: aroB (NCTC10616_00105, A0A378VHI9)
  7-phospho-2-dehydro-3-deoxy-D-arabino-heptonate = 3-dehydroquinate + phosphate [RHEA:21968]
Step 3 of 7: 3-dehydroquinate dehydratase (EC 4.2.1.10). Genes: aroD (NCTC10616_00984, A0A378VML4)
  3-dehydroquinate = 3-dehydroshikimate + H2O [RHEA:21096]
Step 4 of 7: shikimate dehydrogenase (NADP(+)) (EC 1.1.1.25). Genes: aroE (NCTC10616_01419, A0A378VLU1)
  shikimate + NADP(+) = 3-dehydroshikimate + NADPH + H(+) [RHEA:17737]
Step 5 of 7: shikimate kinase (EC 2.7.1.71). Genes: aroK (NCTC10616_00106, A0A1V0DT40)
  shikimate + ATP = 3-phosphoshikimate + ADP + H(+) [RHEA:13121]
Step 6 of 7: 3-phosphoshikimate 1-carboxyvinyltransferase (EC 2.5.1.19). Genes: aroA (NCTC10616_00964, A0A378VMD1)
  3-phosphoshikimate + phosphoenolpyruvate = 5-O-(1-carboxyvinyl)-3-phosphoshikimate + phosphate [RHEA:21256]
Step 7 of 7: chorismate synthase (EC 4.2.3.5). Genes: aroC (NCTC10616_01227, A0A378VKZ0)
  5-O-(1-carboxyvinyl)-3-phosphoshikimate = chorismate + phosphate [RHEA:21020]
